Tricarboxylic acid cycle in Modestobacter roseus

Class: Carbohydrate metabolism. Proteins placed by automatic annotation (unreviewed entries).

Sub-pathway: (S)-malate from fumarate
Step 1 of 1: fumarate hydratase (EC 4.2.1.2). Genes: fumC (JD78_00126, A0A562IL64)
  (S)-malate = fumarate + H2O [RHEA:12460]

Sub-pathway: oxaloacetate from (S)-malate (quinone route)
Step 1 of 1: malate dehydrogenase (quinone) (EC 1.1.5.4). Genes: mqo (JD78_00909, A0A562IN97)
  (S)-malate + a quinone = a quinol + oxaloacetate [RHEA:46012]

Sub-pathway: isocitrate from oxaloacetate
Step 1 of 2: citrate synthase (unknown stereospecificity) (EC 2.3.3.16); citrate (Si)-synthase (EC 2.3.3.1). Genes: JD78_00125 (A0A562IKT1)
  oxaloacetate + acetyl-CoA + H2O = citrate + CoA + H(+) [RHEA:16845]
Step 2 of 2: aconitate hydratase (EC 4.2.1.3). Genes: JD78_01908 (A0A562IRM6)
  citrate = D-threo-isocitrate [RHEA:10336]

Sub-pathway: succinyl-CoA from 2-oxoglutarate (dehydrogenase route)
Step 1 of 1: dihydrolipoyllysine-residue succinyltransferase (EC 2.3.1.61); oxoglutarate dehydrogenase (succinyl-transferring) (EC 1.2.4.2). Genes: JD78_02587 (A0A562IU39)
  N(6)-[(R)-dihydrolipoyl]-L-lysyl-[protein] + succinyl-CoA = N(6)-[(R)-S(8)-succinyldihydrolipoyl]-L-lysyl-[protein] + CoA [RHEA:15213]
  N(6)-[(R)-lipoyl]-L-lysyl-[protein] + 2-oxoglutarate + H(+) = N(6)-[(R)-S(8)-succinyldihydrolipoyl]-L-lysyl-[protein] + CO2 [RHEA:12188]

Sub-pathway: succinate from succinyl-CoA (ligase route)
Step 1 of 1: succinate--CoA ligase (ADP-forming) (EC 6.2.1.5); succinate--CoA ligase (GDP-forming) (EC 6.2.1.4). Genes: sucC (JD78_02834, A0A562ITD5), sucD (JD78_02833, A0A562ITM0)
  succinate + ATP + CoA = succinyl-CoA + ADP + phosphate [RHEA:17661]
  GTP + succinate + CoA = succinyl-CoA + GDP + phosphate [RHEA:22120]

Not placed at a step:
Other members. Genes: JD78_01665 (A0A562IQH5), JD78_04283 (A0A562IXI4)
